One subsystem of EMBL GEMs Pseudomonas xinjiangensis NRRL B 51270, a genome-scale metabolic model of Pseudomonas xinjiangensis NRRL B 51270: 7 reactions and 1 gene.
The model file names no subsystems; reactions are grouped by the subsystem or pathway that their identifiers have in BiGG, VMH, KEGG or MetaCyc, so a group may be only a fragment of its pathway.

1. 4 hydroxyphenylacetate 3 monooxygenase FADH2, EC 1.14.14.9
   FADH2 + O2 + 4-Hydroxyphenylacetate → FAD + H2O + 3-4-Dihydroxyphenylacetate  (cytosol)

2. 3 4 dihydroxyphenylacetate 2 3 dioxygenase, EC 1.13.11.15
   O2 + 3-4-Dihydroxyphenylacetate → H+ + 2-Hydroxy-5-carboxymethylmuconate-Semialdehyde  (cytosol)

3. 4 carboxy 2 hydroxymuconate 6 semialdehyde dehydrogenase, EC 1.2.1.60
   H2O + NAD+ + 2-Hydroxy-5-carboxymethylmuconate-Semialdehyde → 2 H+ + NADH + 5-Carboxymethyl-2-hydroxymuconate  (cytosol)

4. 5 carboxymethyl 2 hydroxymuconate delta isomerase, EC 5.3.3.10
   5-Carboxymethyl-2-hydroxymuconate → 5-Carboxy-2-oxohept-3-enedioate  (cytosol)

5. 5 carboxy 2 oxohept 3 enedioate decarboxylation
   H+ + 5-Carboxy-2-oxohept-3-enedioate → CO2 + 2-Hydroxyhepta-2-4-dienedioate  (cytosol)
   Genes: WP_093391106.1

6. 2hh24dd hydratase
   H2O + 2-Hydroxyhepta-2-4-dienedioate → 4-Hydroxy-2-ketopimelate  (cytosol)

7. 4h2kpi Lyase, EC 4.1.2.52
   4-Hydroxy-2-ketopimelate → Pyruvate + Succinic semialdehyde  (cytosol)

Subsystem: 4 hydroxyphenylacetate catabolism